L-tryptophan degradation via pyruvate pathway in Enterovibrio nigricans DSM 22720

Class: Amino-acid degradation. Proteins placed by automatic annotation (unreviewed entries).

Sub-pathway: indole and pyruvate from L-tryptophan
Step 1 of 1: tryptophanase (EC 4.1.99.1). Genes: tnaA (SAMN02745132_04022, A0A1T4VLN8)
  L-tryptophan + H2O = indole + pyruvate + NH4(+) [RHEA:19553]
